# DNA damage response > nonhomologous end-joining (NHEJ) repair > DNA end recognition > Ku70-Ku80 helicase complex > component *(KU70)

Organism: Solanum tuberosum
Source: MapMan bin assignment (Mercator4 v7, UniTato)

Genes assigned to this bin (1):
- Soltu.DM.09G031420

Identifier: 13.5.1.2.1
Parent bin: DNA damage response > nonhomologous end-joining (NHEJ) repair > DNA end recognition > Ku70-Ku80 helicase complex
